L-tryptophan biosynthesis in Centipeda timonae

Class: Amino-acid biosynthesis. Proteins placed by automatic annotation (unreviewed entries).

Sub-pathway: L-tryptophan from chorismate
Step 2 of 5: anthranilate phosphoribosyltransferase (EC 2.4.2.18). Genes: trpD (H1B31_06620, A0A7G7VHI2)
  N-(5-phospho-beta-D-ribosyl)anthranilate + diphosphate = 5-phospho-alpha-D-ribose 1-diphosphate + anthranilate [RHEA:11768]
Step 3 of 5: phosphoribosylanthranilate isomerase (EC 5.3.1.24). Genes: trpF (H1B31_10200, A0A7G7VJA9)
  N-(5-phospho-beta-D-ribosyl)anthranilate = 1-(2-carboxyphenylamino)-1-deoxy-D-ribulose 5-phosphate [RHEA:21540]
Step 4 of 5: indole-3-glycerol-phosphate synthase (EC 4.1.1.48). Genes: trpC (H1B31_10195, A0A7G7VJA8)
  1-(2-carboxyphenylamino)-1-deoxy-D-ribulose 5-phosphate + H(+) = (1S,2R)-1-C-(indol-3-yl)glycerol 3-phosphate + CO2 + H2O [RHEA:23476]
Step 5 of 5: tryptophan synthase (EC 4.2.1.20). Genes: trpA (H1B31_10185, A0A7G7VJA6), trpB (H1B31_10190, A0A7G7VJA7)
  (1S,2R)-1-C-(indol-3-yl)glycerol 3-phosphate + L-serine = D-glyceraldehyde 3-phosphate + L-tryptophan + H2O [RHEA:10532]
